Organism: Capsicum annuum
Source: MapMan bin assignment (PLAZA 5.0)

3-deoxy-D-arabino-heptulosonate 7-phosphate (DAHP) synthase (4):
CAN.G523.51, CAN.G905.33, CAN.G905.34, CAN.G970.11

3-dehydroquinate synthase (1):
CAN.G1274.31

3-dehydroquinate dehydratase and dehydrogenase (3):
CAN.G1209.41, CAN.G167.12, CAN.G223.1

Kinase (2):
CAN.G347.5 CAN.G473.144

3-phosphate (EPSP) synthase (1):
CAN.G388.31

Chorismate synthase (2):
CAN.G186.45, CAN.G186.44

MapMan bin: Amino acid metabolism > biosynthesis > shikimate family > shikimate pathway
Identifier: 4.1.5.1
Parent bin: Amino acid metabolism > biosynthesis > shikimate family
Child terms with annotated genes: Amino acid metabolism > biosynthesis > shikimate family > shikimate pathway > 3-deoxy-D-arabino-heptulosonate 7-phosphate (DAHP) synthase (4); Amino acid metabolism > biosynthesis > shikimate family > shikimate pathway > 3-dehydroquinate synthase (1); Amino acid metabolism > biosynthesis > shikimate family > shikimate pathway > 3-dehydroquinate dehydratase and shikimate dehydrogenase (3); Amino acid metabolism > biosynthesis > shikimate family > shikimate pathway > shikimate kinase (2); Amino acid metabolism > biosynthesis > shikimate family > shikimate pathway > 5-enolpyruvyl-shikimate 3-phosphate (EPSP) synthase (1); Amino acid metabolism > biosynthesis > shikimate family > shikimate pathway > chorismate synthase (2)
